Fatty acid biosynthesis in Amycolatopsis coloradensis

Class: Lipid metabolism. Proteins placed by automatic annotation (unreviewed entries).

Member: beta-ketoacyl-[acyl-carrier-protein] synthase III (EC 2.3.1.180). Genes: fabH (BS329_27295, A0A1R0KLQ8), BS329_01995 (A0A1R0L1Z8)
  malonyl-[ACP] + acetyl-CoA + H(+) = 3-oxobutanoyl-[ACP] + CO2 + CoA [RHEA:12080]
Member: beta-ketoacyl-[acyl-carrier-protein] synthase I (EC 2.3.1.41); beta-ketoacyl-[acyl-carrier-protein] synthase II (EC 2.3.1.179). Genes: BS329_08645 (A0A1R0KZ14), BS329_02005 (A0A1R0L245)
  a fatty acyl-[ACP] + malonyl-[ACP] + H(+) = a 3-oxoacyl-[ACP] + holo-[ACP] + CO2 [RHEA:22836]
  (9Z)-hexadecenoyl-[ACP] + malonyl-[ACP] + H(+) = 3-oxo-(11Z)-octadecenoyl-[ACP] + holo-[ACP] + CO2 [RHEA:55040]
Other members. Genes: BS329_16960 (A0A1R0KTU1), acpP (BS329_02000, A0A1R0L1U8), BS329_01730 (A0A1R0L436)
